EMBL GEMs Roseivivax lentus DSM 29430: Transport, Inner Membrane
Organism: Roseivivax lentus DSM 29430
119 reactions and 75 genes.
The model file names no subsystems; reactions are grouped by the subsystem or pathway that their identifiers have in BiGG, VMH, KEGG or MetaCyc, so a group may be only a fragment of its pathway.

reaction | equation | compartment | EC | gene rule | PMID
2AGPA180tipp: 2-Acyl-sn-glycero-3-phosphatidate (n-C18:0) transporter via facilitated diffusion (periplasm) | 2-octadecanoyl-sn-glycerol 3-phosphate [periplasm] => 2-octadecanoyl-sn-glycerol 3-phosphate [cytosol] | several | - | - | -
2AGPA181tipp: 2-Acyl-sn-glycero-3-phosphatidate (n-C18:1) transporter via facilitated diffusion (periplasm) | 2-octadec-11-enoyl-sn-glycerol 3-phosphate [periplasm] => 2-octadec-11-enoyl-sn-glycerol 3-phosphate [cytosol] | several | - | - | -
2AGPE120tipp: 2-Acyl-sn-glycero-3-phosphoethanolamine (n-C12:0) transporter via facilitated diffusion (periplasm) | 2-Acyl-sn-glycero-3-phosphoethanolamine (n-C12:0) [periplasm] => 2-Acyl-sn-glycero-3-phosphoethanolamine (n-C12:0) [cytosol] | several | - | - | -
2AGPE140tipp: 2-Acyl-sn-glycero-3-phosphoethanolamine (n-C14:0) transporter via facilitated diffusion (periplasm) | 2-Acyl-sn-glycero-3-phosphoethanolamine (n-C14:0) [periplasm] => 2-Acyl-sn-glycero-3-phosphoethanolamine (n-C14:0) [cytosol] | several | - | - | -
2AGPE141tipp: 2-Acyl-sn-glycero-3-phosphoethanolamine (n-C14:1) transporter via facilitated diffusion (periplasm) | 2-Acyl-sn-glycero-3-phosphoethanolamine (n-C14:1) [periplasm] => 2-Acyl-sn-glycero-3-phosphoethanolamine (n-C14:1) [cytosol] | several | - | - | -
2AGPE160tipp: 2-Acyl-sn-glycero-3-phosphoethanolamine (n-C16:0) transporter via facilitated diffusion (periplasm) | 2-Acyl-sn-glycero-3-phosphoethanolamine (n-C16:0) [periplasm] => 2-Acyl-sn-glycero-3-phosphoethanolamine (n-C16:0) [cytosol] | several | - | - | -
2AGPE161tipp: 2-Acyl-sn-glycero-3-phosphoethanolamine (n-C16:1) transporter via facilitated diffusion (periplasm) | 2-Acyl-sn-glycero-3-phosphoethanolamine (n-C16:1) [periplasm] => 2-Acyl-sn-glycero-3-phosphoethanolamine (n-C16:1) [cytosol] | several | - | - | -
2AGPE181tipp: 2-Acyl-sn-glycero-3-phosphoethanolamine (n-C18:1) transporter via facilitated diffusion (periplasm) | 2-Acyl-sn-glycero-3-phosphoethanolamine (n-C18:1) [periplasm] => 2-Acyl-sn-glycero-3-phosphoethanolamine (n-C18:1) [cytosol] | several | - | - | -
2AGPG160tipp: 2-Acyl-sn-glycero-3-phosphoglycerol (n-C16:0) transporter via facilitated diffusion (periplasm) | 2-Acyl-sn-glycero-3-phosphoglycerol (n-C16:0) [periplasm] => 2-Acyl-sn-glycero-3-phosphoglycerol (n-C16:0) [cytosol] | several | - | - | -
2AGPG180tipp: 2-Acyl-sn-glycero-3-phosphoglycerol (n-C18:0) transporter via facilitated diffusion (periplasm) | 2-Acyl-sn-glycero-3-phosphoglycerol (n-C18:0) [periplasm] => 2-Acyl-sn-glycero-3-phosphoglycerol (n-C18:0) [cytosol] | several | - | - | -
3MBt2pp: H+/Isovalerate symport (periplasm) | H+ [periplasm] + 3-Methylbutanoic acid [periplasm] => H+ [cytosol] + 3-Methylbutanoic acid [cytosol] | several | - | WP_076451220.1 | -
3MBt4pp: Na+/Isovalerate symport (periplasm) | Sodium [periplasm] + 3-Methylbutanoic acid [periplasm] => Sodium [cytosol] + 3-Methylbutanoic acid [cytosol] | several | - | WP_076451220.1 | -
4HOXPACt2pp: 4 hydroxyphenylacetate transport in via proton symport periplasm | H+ [periplasm] + 4-Hydroxyphenylacetate [periplasm] => H+ [cytosol] + 4-Hydroxyphenylacetate [cytosol] | several | - | WP_076445412.1 | -
ACACt2pp: Acetoacetate transport via proton symport  (periplasm) | Acetoacetate [periplasm] + H+ [periplasm] <=> Acetoacetate [cytosol] + H+ [cytosol] | several | - | WP_076448241.1 | -
ACt2rpp: Acetate reversible transport via proton symport (periplasm) | Acetate [periplasm] + H+ [periplasm] <=> Acetate [cytosol] + H+ [cytosol] | several | - | WP_076451220.1 | -
ACt4pp: Na+/Acetate symport (periplasm) | Acetate [periplasm] + Sodium [periplasm] <=> Acetate [cytosol] + Sodium [cytosol] | several | - | WP_076451220.1 | -
ALAabcpp: L-alanine transport via ABC system (periplasm) | ATP [cytosol] + H2O [cytosol] + L-Alanine [periplasm] => ADP [cytosol] + L-Alanine [cytosol] + H+ [cytosol] + Phosphate [cytosol] | several | - | WP_076449830.1 and WP_076449836.1 and WP_076450818.1 and WP_076450824.1 and WP_076450829.1 | -
ALAALAabcpp: D-alanyl-D-alanine (DalaDala) transport via ABC system (periplasm) | ATP [cytosol] + H2O [cytosol] + D-Alanyl-D-alanine [periplasm] => ADP [cytosol] + D-Alanyl-D-alanine [cytosol] + H+ [cytosol] + Phosphate [cytosol] | several | - | (WP_076447272.1 and WP_076449866.1 and WP_076450641.1 and WP_076450646.1 and WP_076450647.1) or (WP_076447272.1 and WP_076450641.1 and WP_076450645.1 and WP_076450646.1 and WP_076450647.1) | -
ALAt4pp: L-alanine transport in via sodium symport (periplasm) | L-Alanine [periplasm] + Sodium [periplasm] => L-Alanine [cytosol] + Sodium [cytosol] | several | - | WP_076448126.1 | -
ASNt2rpp: L-asparagine reversible transport via proton symport (periplasm) | L-Asparagine [periplasm] + H+ [periplasm] <=> L-Asparagine [cytosol] + H+ [cytosol] | several | - | - | -
ASPabcpp: L-aspartate transport via ABC system (periplasm) | ATP [cytosol] + H2O [cytosol] + L-Aspartate [periplasm] => ADP [cytosol] + L-Aspartate [cytosol] + H+ [cytosol] + Phosphate [cytosol] | several | 3.6.3.21 | WP_076447397.1 and WP_076447400.1 and WP_076447403.1 and WP_076447406.1 | -
BUTSO3abcpp: Butanesulfonate transport via ABC system (periplasm) | ATP [cytosol] + H2O [cytosol] + Butanesulfonate [periplasm] => ADP [cytosol] + Butanesulfonate [cytosol] + H+ [cytosol] + Phosphate [cytosol] | several | - | - | -
BUTt2rpp: Butyrate transport via proton symport, reversible (periplasm) | Butyrate (n-C4:0) [periplasm] + H+ [periplasm] <=> Butyrate (n-C4:0) [cytosol] + H+ [cytosol] | several | - | WP_076448241.1 or WP_076451220.1 | -
BUTt4pp: Butyrate transport via sodium symport (periplasm) | Butyrate (n-C4:0) [periplasm] + Sodium [periplasm] => Butyrate (n-C4:0) [cytosol] + Sodium [cytosol] | several | - | WP_076451220.1 | -
CGLYabcpp: L-Cysteinylglycine (Cys-Gly) transport via ABC system (periplasm) | ATP [cytosol] + H2O [cytosol] + Cys-Gly [periplasm] => ADP [cytosol] + Cys-Gly [cytosol] + H+ [cytosol] + Phosphate [cytosol] | several | - | (WP_076447272.1 and WP_076449866.1 and WP_076450641.1 and WP_076450646.1 and WP_076450647.1) or (WP_076447272.1 and WP_076450641.1 and WP_076450645.1 and WP_076450646.1 and WP_076450647.1) | -
CHLt2pp: Choline transport via proton symport (periplasm) | Choline [periplasm] + H+ [periplasm] => Choline [cytosol] + H+ [cytosol] | several | - | WP_076450116.1 | -
CO2tpp: CO2 transporter via diffusion (periplasm) | CO2 [periplasm] <=> CO2 [cytosol] | several | - | none (spontaneous) | -
CYStpp: L-cysteine export via facilitated transport | L-Cysteine [cytosol] => L-Cysteine [periplasm] | several | - | WP_076445122.1 | -
DALAt2pp: D-alanine transport in via proton symport (periplasm) | D-Alanine [periplasm] + H+ [periplasm] => D-Alanine [cytosol] + H+ [cytosol] | several | - | - | -
DARBt3ipp: D-arabinose transport via proton antiport (periplasm) | H+ [periplasm] + D Arabinose [cytosol] => H+ [cytosol] + D Arabinose [periplasm] | several | - | WP_076444725.1 or WP_083950516.1 | -
D_LACt2pp: D-lactate transport via proton symport (periplasm) | H+ [periplasm] + D-Lactate [periplasm] <=> H+ [cytosol] + D-Lactate [cytosol] | several | - | WP_083950422.1 | -
ETHSO3abcpp: Ethanesulfonate transport via ABC system (periplasm) | ATP [cytosol] + H2O [cytosol] + Ethanesulfonate [periplasm] => ADP [cytosol] + Ethanesulfonate [cytosol] + H+ [cytosol] + Phosphate [cytosol] | several | - | - | -
ETOHtrpp: Ethanol reversible transport via diffusion (periplasm) | Ethanol [periplasm] <=> Ethanol [cytosol] | several | - | none (spontaneous) | -
FEENTER2tpp: Enterochelin transport2 via ABC system periplasm | ATP [cytosol] + Enterochelin [cytosol] + H2O [cytosol] => ADP [cytosol] + H+ [cytosol] + Phosphate [cytosol] + Enterochelin [periplasm] | several | - | WP_076447329.1 or WP_083950675.1 | -
FOAMtrpp: Formamide transport | Formamide [cytosol] <=> Formamide [periplasm] | several | - | - | -
G3PCabcpp: Sn-glycerol-3-phosphocholine transport via ABC system (periplasm) | ATP [cytosol] + H2O [cytosol] + Sn-Glycero-3-phosphocholine [periplasm] => ADP [cytosol] + Sn-Glycero-3-phosphocholine [cytosol] + H+ [cytosol] + Phosphate [cytosol] | several | - | (WP_076448951.1 and WP_076448952.1 and WP_076448955.1 and WP_076449002.1) or (WP_076448952.1 and WP_076448955.1 and WP_076448956.1 and WP_076449002.1) | -
G3PEabcpp: Sn-glycerol-3-phosphoethanolamine transport via ABC system (periplasm) | ATP [cytosol] + H2O [cytosol] + Sn-Glycero-3-phosphoethanolamine [periplasm] => ADP [cytosol] + Sn-Glycero-3-phosphoethanolamine [cytosol] + H+ [cytosol] + Phosphate [cytosol] | several | - | (WP_076448951.1 and WP_076448952.1 and WP_076448955.1 and WP_076449002.1) or (WP_076448952.1 and WP_076448955.1 and WP_076448956.1 and WP_076449002.1) | -
G3PGabcpp: Sn-glycerol-3-phosphoglycerol transport via ABC system (periplasm) | ATP [cytosol] + H2O [cytosol] + Glycerophosphoglycerol [periplasm] => ADP [cytosol] + Glycerophosphoglycerol [cytosol] + H+ [cytosol] + Phosphate [cytosol] | several | - | (WP_076448951.1 and WP_076448952.1 and WP_076448955.1 and WP_076449002.1) or (WP_076448952.1 and WP_076448955.1 and WP_076448956.1 and WP_076449002.1) | -
G3PIabcpp: Sn-glycerol-3-phosphoethanolamine transport via ABC system (periplasm) | ATP [cytosol] + H2O [cytosol] + Sn-Glycero-3-phospho-1-inositol [periplasm] => ADP [cytosol] + Sn-Glycero-3-phospho-1-inositol [cytosol] + H+ [cytosol] + Phosphate [cytosol] | several | - | (WP_076448951.1 and WP_076448952.1 and WP_076448955.1 and WP_076449002.1) or (WP_076448952.1 and WP_076448955.1 and WP_076448956.1 and WP_076449002.1) | -
G3PSabcpp: Sn-glycerol-3-phosphoserine transport via ABC system (periplasm) | ATP [cytosol] + H2O [cytosol] + Glycerophosphoserine [periplasm] => ADP [cytosol] + Glycerophosphoserine [cytosol] + H+ [cytosol] + Phosphate [cytosol] | several | - | (WP_076448951.1 and WP_076448952.1 and WP_076448955.1 and WP_076449002.1) or (WP_076448952.1 and WP_076448955.1 and WP_076448956.1 and WP_076449002.1) | -
GLCabcpp: D-glucose transport via ABC system (periplasm) | ATP [cytosol] + H2O [cytosol] + D-Glucose [periplasm] => ADP [cytosol] + D-Glucose [cytosol] + H+ [cytosol] + Phosphate [cytosol] | several | 3.6.3.17 | WP_076449884.1 and WP_076449886.1 and WP_076449888.1 and WP_076449890.1 | -
GLCNt2rpp: D-gluconate transport via proton symport, reversible (periplasm) | D-Gluconate [periplasm] + H+ [periplasm] <=> D-Gluconate [cytosol] + H+ [cytosol] | several | - | - | -
GLUabcpp: L-glutamate transport via ABC system (periplasm) | ATP [cytosol] + H2O [cytosol] + L-Glutamate [periplasm] => ADP [cytosol] + L-Glutamate [cytosol] + H+ [cytosol] + Phosphate [cytosol] | several | 3.6.3.21 | WP_076447397.1 and WP_076447400.1 and WP_076447403.1 and WP_076447406.1 | -
GLYBabcpp: Glycine betaine transport via ABC system (periplasm) | ATP [cytosol] + H2O [cytosol] + Glycine betaine [periplasm] => ADP [cytosol] + Glycine betaine [cytosol] + H+ [cytosol] + Phosphate [cytosol] | several | - | WP_076444979.1 and WP_076446743.1 and WP_076446745.1 | -
GLYC2Pabcpp: Sn-Glycerol 2-phosphate transport via ABC system (periplasm) | ATP [cytosol] + H2O [cytosol] + Glycerol 2-phosphate [periplasm] => ADP [cytosol] + Glycerol 2-phosphate [cytosol] + H+ [cytosol] + Phosphate [cytosol] | several | - | (WP_076448951.1 and WP_076448952.1 and WP_076448955.1 and WP_076449002.1) or (WP_076448952.1 and WP_076448955.1 and WP_076448956.1 and WP_076449002.1) | -
GLYC3Pabcpp: Sn-Glycerol 3-phosphate transport via ABC system (periplasm) | ATP [cytosol] + H2O [cytosol] + Glycerol 3-phosphate [periplasm] => ADP [cytosol] + Glycerol 3-phosphate [cytosol] + H+ [cytosol] + Phosphate [cytosol] | several | 3.6.3.20 | (WP_076448951.1 and WP_076448952.1 and WP_076448955.1 and WP_076449002.1) or (WP_076448952.1 and WP_076448955.1 and WP_076448956.1 and WP_076449002.1) | -
GLYCLTt2rpp: Glycolate transport via proton symport, reversible (periplasm) | Glycolate [periplasm] + H+ [periplasm] <=> Glycolate [cytosol] + H+ [cytosol] | several | - | WP_083950422.1 | -
GLYCtpp: Glycerol transport via channel (periplasm) | Glycerol [cytosol] <=> Glycerol [periplasm] | several | - | none (spontaneous) | -
GLYt4pp: Glycine transport in via sodium symport (periplasm) | Glycine [periplasm] + Sodium [periplasm] => Glycine [cytosol] + Sodium [cytosol] | several | - | WP_076448126.1 | -
GTHRDabcpp: Reduced glutathione via ABC system (periplasm) | ATP [cytosol] + H2O [cytosol] + Reduced glutathione [periplasm] => ADP [cytosol] + Reduced glutathione [cytosol] + H+ [cytosol] + Phosphate [cytosol] | several | - | WP_076444630.1 and WP_076444636.1 and WP_076448832.1 and WP_076449864.1 | -
H2Otpp: H2O transport via diffusion (periplasm) | H2O [periplasm] <=> H2O [cytosol] | several | - | none (spontaneous) | -
H2St1pp: H2s transport (periplasm) | Hydrogen sulfide [cytosol] => Hydrogen sulfide [periplasm] | several | - | none (spontaneous) | -
HEXt2rpp: Hexanoate transport via proton symport, reversible (periplasm) | H+ [periplasm] + Hexanoate (n-C6:0) [periplasm] <=> H+ [cytosol] + Hexanoate (n-C6:0) [cytosol] | several | - | WP_076448241.1 | -
HISabcpp: L-histidine transport via ABC system (periplasm) | ATP [cytosol] + H2O [cytosol] + L-Histidine [periplasm] => ADP [cytosol] + H+ [cytosol] + L-Histidine [cytosol] + Phosphate [cytosol] | several | 3.6.3.21 | (WP_076447397.1 and WP_076447400.1 and WP_076447403.1 and WP_076447406.1) or (WP_076449830.1 and WP_076449836.1 and WP_076450818.1 and WP_076450824.1 and WP_076450829.1) | -
ILEabcpp: L-isoleucine transport via ABC system (periplasm) | ATP [cytosol] + H2O [cytosol] + L-Isoleucine [periplasm] => ADP [cytosol] + H+ [cytosol] + L-Isoleucine [cytosol] + Phosphate [cytosol] | several | - | (WP_076447397.1 and WP_076447400.1 and WP_076447403.1 and WP_076447406.1) or (WP_076444826.1 and WP_076445149.1 and WP_076447804.1 and WP_076447810.1 and WP_076449913.1) | -
INOSTt4pp: Na+/myo-inositol symporter (periplasm) | Myo-Inositol [periplasm] + Sodium [periplasm] => Myo-Inositol [cytosol] + Sodium [cytosol] | several | - | WP_076447239.1 | -
ISETACabcpp: Isethionate transport via ABC system (periplasm) | ATP [cytosol] + H2O [cytosol] + Isethionic acid [periplasm] => ADP [cytosol] + H+ [cytosol] + Isethionic acid [cytosol] + Phosphate [cytosol] | several | - | - | -
K2L4Aabcpp: KDO(2)-lipid IV A transport via ABC system (periplasm) | ATP [cytosol] + H2O [cytosol] + KDO(2)-lipid IV(A) [cytosol] => ADP [cytosol] + H+ [cytosol] + Phosphate [cytosol] + KDO(2)-lipid IV(A) [periplasm] | several | - | WP_076445910.1 or WP_083950704.1 | -
LEUabcpp: L-leucine transport via ABC system (periplasm) | ATP [cytosol] + H2O [cytosol] + L-Leucine [periplasm] => ADP [cytosol] + H+ [cytosol] + L-Leucine [cytosol] + Phosphate [cytosol] | several | - | (WP_076444826.1 and WP_076444828.1 and WP_076449836.1 and WP_083950688.1) or (WP_076447397.1 and WP_076447400.1 and WP_076447403.1 and WP_076447406.1) or (WP_076444826.1 and WP_076445149.1 and WP_076447804.1 and WP_076447810.1 and WP_076449913.1) or (WP_076449830.1 and WP_076449836.1 and WP_076450818.1 and WP_076450824.1 and WP_076450829.1) | -
LYSt3pp: L-lysine transport out via proton antiport (cytoplasm to periplasm) | L-Lysine [cytosol] + H+ [periplasm] => H+ [cytosol] + L-Lysine [periplasm] | several | - | WP_076445120.1 or WP_076448842.1 | -
MEOHtrpp: Methanol reversible transport via diffusion (periplasm) | Methanol [periplasm] <=> Methanol [cytosol] | several | - | none (spontaneous) | -
METabcpp: L-methionine transport via ABC system (periplasm) | ATP [cytosol] + H2O [cytosol] + L-Methionine [periplasm] => ADP [cytosol] + H+ [cytosol] + L-Methionine [cytosol] + Phosphate [cytosol] | several | - | (WP_076448544.1 and WP_076448545.1) or (WP_076447397.1 and WP_076447400.1 and WP_076447403.1 and WP_076447406.1) | -
MSO3abcpp: Methanesulfonate transport via ABC system (periplasm) | ATP [cytosol] + H2O [cytosol] + Methanesulfonate [periplasm] => ADP [cytosol] + H+ [cytosol] + Methanesulfonate [cytosol] + Phosphate [cytosol] | several | - | - | -
NO3abcpp: Nitrate transport via ABC system (periplasm) | ATP [cytosol] + H2O [cytosol] + Nitrate [periplasm] => ADP [cytosol] + H+ [cytosol] + Nitrate [cytosol] + Phosphate [cytosol] | several | 3.6.3.26 | WP_076446905.1 and WP_076447141.1 | -
NO3t2pp: Nitrate transport in via proton symport (periplasm) | H+ [periplasm] + Nitrate [periplasm] => H+ [cytosol] + Nitrate [cytosol] | several | - | WP_076449179.1 | -
OXFOt4pp: Oxalate:Formate antiporter (periplasm) | Formate [cytosol] + Oxalate [periplasm] <=> Oxalate [cytosol] + Formate [periplasm] | several | - | - | -
PA120abcpp: Phosphatidate transport via ABC system (n-C12:0, periplasm) | ATP [cytosol] + H2O [cytosol] + 1,2-didodecanoyl-sn-glycerol 3-phosphate [cytosol] => ADP [cytosol] + H+ [cytosol] + Phosphate [cytosol] + 1,2-didodecanoyl-sn-glycerol 3-phosphate [periplasm] | several | - | WP_076445910.1 or WP_083950704.1 | -
PA140abcpp: Phosphatidate transport via ABC system (n-C14:0, periplasm) | ATP [cytosol] + H2O [cytosol] + 1,2-ditetradecanoyl-sn-glycerol 3-phosphate [cytosol] => ADP [cytosol] + H+ [cytosol] + Phosphate [cytosol] + 1,2-ditetradecanoyl-sn-glycerol 3-phosphate [periplasm] | several | - | WP_076445910.1 or WP_083950704.1 | -
PA141abcpp: Phosphatidate transport via ABC system (n-C14:1, periplasm) | ATP [cytosol] + H2O [cytosol] + 1,2-ditetradec-7-enoyl-sn-glycerol 3-phosphate [cytosol] => ADP [cytosol] + H+ [cytosol] + Phosphate [cytosol] + 1,2-ditetradec-7-enoyl-sn-glycerol 3-phosphate [periplasm] | several | - | WP_076445910.1 or WP_083950704.1 | -
PA160abcpp: Phosphatidate transport via ABC system (n-C16:0, periplasm) | ATP [cytosol] + H2O [cytosol] + 1,2-dihexadecanoyl-sn-glycerol 3-phosphate [cytosol] => ADP [cytosol] + H+ [cytosol] + Phosphate [cytosol] + 1,2-dihexadecanoyl-sn-glycerol 3-phosphate [periplasm] | several | - | WP_076445910.1 or WP_083950704.1 | -
PA161abcpp: Phosphatidate transport via ABC system (n-C16:1, periplasm) | ATP [cytosol] + H2O [cytosol] + 1,2-dihexadec-9-enoyl-sn-glycerol 3-phosphate [cytosol] => ADP [cytosol] + H+ [cytosol] + Phosphate [cytosol] + 1,2-dihexadec-9-enoyl-sn-glycerol 3-phosphate [periplasm] | several | - | WP_076445910.1 or WP_083950704.1 | -
PA180abcpp: Phosphatidate transport via ABC system (n-C18:0, periplasm) | ATP [cytosol] + H2O [cytosol] + 1,2-dioctadecanoyl-sn-glycerol 3-phosphate [cytosol] => ADP [cytosol] + H+ [cytosol] + Phosphate [cytosol] + 1,2-dioctadecanoyl-sn-glycerol 3-phosphate [periplasm] | several | - | WP_076445910.1 or WP_083950704.1 | -
PA181abcpp: Phosphatidate transport via ABC system (n-C18:1, periplasm) | ATP [cytosol] + H2O [cytosol] + 1,2-dioctadec-11-enoyl-sn-glycerol 3-phosphate [cytosol] => ADP [cytosol] + H+ [cytosol] + Phosphate [cytosol] + 1,2-dioctadec-11-enoyl-sn-glycerol 3-phosphate [periplasm] | several | - | WP_076445910.1 or WP_083950704.1 | -
PE120abcpp: Phosphatidylethanolamine transport via ABC system (n-C12:0, periplasm) | ATP [cytosol] + H2O [cytosol] + Phosphatidylethanolamine (didodecanoyl, n-C12:0) [cytosol] => ADP [cytosol] + H+ [cytosol] + Phosphate [cytosol] + Phosphatidylethanolamine (didodecanoyl, n-C12:0) [periplasm] | several | - | WP_076444065.1 or WP_076445910.1 or WP_083950704.1 | -
PE140abcpp: Phosphatidylethanolamine transport via ABC system (n-C14:0, periplasm) | ATP [cytosol] + H2O [cytosol] + Phosphatidylethanolamine (ditetradecanoyl, n-C14:0) [cytosol] => ADP [cytosol] + H+ [cytosol] + Phosphate [cytosol] + Phosphatidylethanolamine (ditetradecanoyl, n-C14:0) [periplasm] | several | - | WP_076445910.1 or WP_083950704.1 | -
PE141abcpp: Phosphatidylethanolamine transport via ABC system (n-C14:1, periplasm) | ATP [cytosol] + H2O [cytosol] + Phosphatidylethanolamine (ditetradec-7-enoyl, n-C14:1) [cytosol] => ADP [cytosol] + H+ [cytosol] + Phosphate [cytosol] + Phosphatidylethanolamine (ditetradec-7-enoyl, n-C14:1) [periplasm] | several | - | WP_076445910.1 or WP_083950704.1 | -
PE160abcpp: Phosphatidylethanolamine transport via ABC system (n-C16:0, periplasm) | ATP [cytosol] + H2O [cytosol] + Phosphatidylethanolamine (dihexadecanoyl, n-C16:0) [cytosol] => ADP [cytosol] + H+ [cytosol] + Phosphate [cytosol] + Phosphatidylethanolamine (dihexadecanoyl, n-C16:0) [periplasm] | several | - | WP_076444065.1 or WP_076445910.1 or WP_083950704.1 | -
PE161abcpp: Phosphatidylethanolamine transport via ABC system (n-C16:1, periplasm) | ATP [cytosol] + H2O [cytosol] + Phosphatidylethanolamine (dihexadec-9enoyl, n-C16:1) [cytosol] => ADP [cytosol] + H+ [cytosol] + Phosphate [cytosol] + Phosphatidylethanolamine (dihexadec-9enoyl, n-C16:1) [periplasm] | several | - | WP_076444065.1 or WP_076445910.1 or WP_083950704.1 | -
PE180abcpp: Phosphatidylethanolamine transport via ABC system (n-C18:0, periplasm) | ATP [cytosol] + H2O [cytosol] + Phosphatidylethanolamine (dioctadecanoyl, n-C18:0) [cytosol] => ADP [cytosol] + H+ [cytosol] + Phosphate [cytosol] + Phosphatidylethanolamine (dioctadecanoyl, n-C18:0) [periplasm] | several | - | WP_076444065.1 or WP_076445910.1 or WP_083950704.1 | -
PE181abcpp: Phosphatidylethanolamine transport via ABC system (n-C18:1, periplasm) | ATP [cytosol] + H2O [cytosol] + Phosphatidylethanolamine (dioctadec-11-enoyl, n-C18:1) [cytosol] => ADP [cytosol] + H+ [cytosol] + Phosphate [cytosol] + Phosphatidylethanolamine (dioctadec-11-enoyl, n-C18:1) [periplasm] | several | - | WP_076444065.1 or WP_076445910.1 or WP_083950704.1 | -
PG120abcpp: Phosphatidylglycerol transport via ABC system (n-C12:0, periplasm) | ATP [cytosol] + H2O [cytosol] + Phosphatidylglycerol (didodecanoyl, n-C12:0) [cytosol] => ADP [cytosol] + H+ [cytosol] + Phosphate [cytosol] + Phosphatidylglycerol (didodecanoyl, n-C12:0) [periplasm] | several | - | WP_076445910.1 or WP_083950704.1 | -
PG140abcpp: Phosphatidylglycerol transport via ABC system (n-C14:0, periplasm) | ATP [cytosol] + H2O [cytosol] + Phosphatidylglycerol (ditetradecanoyl, n-C14:0) [cytosol] => ADP [cytosol] + H+ [cytosol] + Phosphate [cytosol] + Phosphatidylglycerol (ditetradecanoyl, n-C14:0) [periplasm] | several | - | WP_076445910.1 or WP_083950704.1 | -
PG141abcpp: Phosphatidylglycerol transport via ABC system (n-C14:1, periplasm) | ATP [cytosol] + H2O [cytosol] + Phosphatidylglycerol (ditetradec-7-enoyl, n-C14:1) [cytosol] => ADP [cytosol] + H+ [cytosol] + Phosphate [cytosol] + Phosphatidylglycerol (ditetradec-7-enoyl, n-C14:1) [periplasm] | several | - | WP_076445910.1 or WP_083950704.1 | -
PG160abcpp: Phosphatidylglycerol transport via ABC system (n-C16:0, periplasm) | ATP [cytosol] + H2O [cytosol] + Phosphatidylglycerol (dihexadecanoyl, n-C16:0) [cytosol] => ADP [cytosol] + H+ [cytosol] + Phosphate [cytosol] + Phosphatidylglycerol (dihexadecanoyl, n-C16:0) [periplasm] | several | - | WP_076445910.1 or WP_083950704.1 | -
PG161abcpp: Phosphatidylglycerol transport via ABC system (n-C16:1, periplasm) | ATP [cytosol] + H2O [cytosol] + Phosphatidylglycerol (dihexadec-9-enoyl, n-C16:1) [cytosol] => ADP [cytosol] + H+ [cytosol] + Phosphate [cytosol] + Phosphatidylglycerol (dihexadec-9-enoyl, n-C16:1) [periplasm] | several | - | WP_076445910.1 or WP_083950704.1 | -
PG180abcpp: Phosphatidylglycerol transport via ABC system (n-C18:0, periplasm) | ATP [cytosol] + H2O [cytosol] + Phosphatidylglycerol (dioctadecanoyl, n-C18:0) [cytosol] => ADP [cytosol] + H+ [cytosol] + Phosphate [cytosol] + Phosphatidylglycerol (dioctadecanoyl, n-C18:0) [periplasm] | several | - | WP_076445910.1 or WP_083950704.1 | -
PG181abcpp: Phosphatidylglycerol transport via ABC system (n-C18:1, periplasm) | ATP [cytosol] + H2O [cytosol] + Phosphatidylglycerol (dioctadec-11-enoyl, n-C18:1) [cytosol] => ADP [cytosol] + H+ [cytosol] + Phosphate [cytosol] + Phosphatidylglycerol (dioctadec-11-enoyl, n-C18:1) [periplasm] | several | - | WP_076445910.1 or WP_083950704.1 | -
PGP120abcpp: Phosphatidylglycerophosphate transport via ABC system (n-C12:0, periplasm) | ATP [cytosol] + H2O [cytosol] + Phosphatidylglycerophosphate (didodecanoyl, n-C12:0) [cytosol] => ADP [cytosol] + H+ [cytosol] + Phosphate [cytosol] + Phosphatidylglycerophosphate (didodecanoyl, n-C12:0) [periplasm] | several | - | WP_076444065.1 or WP_076445910.1 or WP_083950704.1 | -
PGP140abcpp: Phosphatidylglycerophosphate transport via ABC system (n-C14:0, periplasm) | ATP [cytosol] + H2O [cytosol] + Phosphatidylglycerophosphate (ditetradecanoyl, n-C14:0) [cytosol] => ADP [cytosol] + H+ [cytosol] + Phosphate [cytosol] + Phosphatidylglycerophosphate (ditetradecanoyl, n-C14:0) [periplasm] | several | - | WP_076445910.1 or WP_083950704.1 | -
PGP141abcpp: Phosphatidylglycerophosphate transport via ABC system (n-C14:1, periplasm) | ATP [cytosol] + H2O [cytosol] + Phosphatidylglycerophosphate (ditetradec-7-enoyl, n-C14:1) [cytosol] => ADP [cytosol] + H+ [cytosol] + Phosphate [cytosol] + Phosphatidylglycerophosphate (ditetradec-7-enoyl, n-C14:1) [periplasm] | several | - | WP_076445910.1 or WP_083950704.1 | -
PGP160abcpp: Phosphatidylglycerophosphate transport via ABC system (n-C16:0, periplasm) | ATP [cytosol] + H2O [cytosol] + Phosphatidylglycerophosphate (dihexadecanoyl, n-C16:0) [cytosol] => ADP [cytosol] + H+ [cytosol] + Phosphate [cytosol] + Phosphatidylglycerophosphate (dihexadecanoyl, n-C16:0) [periplasm] | several | - | WP_076444065.1 or WP_076445910.1 or WP_083950704.1 | -
PGP161abcpp: Phosphatidylglycerophosphate transport via ABC system (n-C16:1, periplasm) | ATP [cytosol] + H2O [cytosol] + Phosphatidylglycerophosphate (dihexadec-9-enoyl, n-C16:1) [cytosol] => ADP [cytosol] + H+ [cytosol] + Phosphate [cytosol] + Phosphatidylglycerophosphate (dihexadec-9-enoyl, n-C16:1) [periplasm] | several | - | WP_076444065.1 or WP_076445910.1 or WP_083950704.1 | -
PGP180abcpp: Phosphatidylglycerophosphate transport via ABC system (n-C18:0, periplasm) | ATP [cytosol] + H2O [cytosol] + Phosphatidylglycerophosphate (dioctadecanoyl, n-C18:0) [cytosol] => ADP [cytosol] + H+ [cytosol] + Phosphate [cytosol] + Phosphatidylglycerophosphate (dioctadecanoyl, n-C18:0) [periplasm] | several | - | WP_076444065.1 or WP_076445910.1 or WP_083950704.1 | -
PGP181abcpp: Phosphatidylglycerophosphate transport via ABC system (n-C18:1, periplasm) | ATP [cytosol] + H2O [cytosol] + Phosphatidylglycerophosphate (dioctadec-11-enoyl, n-C18:1) [cytosol] => ADP [cytosol] + H+ [cytosol] + Phosphate [cytosol] + Phosphatidylglycerophosphate (dioctadec-11-enoyl, n-C18:1) [periplasm] | several | - | WP_076444065.1 or WP_076445910.1 or WP_083950704.1 | -
PPAt2pp: H+/Propionate symporter (periplasm) | H+ [periplasm] + Propionate (n-C3:0) [periplasm] => H+ [cytosol] + Propionate (n-C3:0) [cytosol] | several | - | WP_076451220.1 | -
PPAt4pp: Na+/Propionate symporter (periplasm) | Sodium [periplasm] + Propionate (n-C3:0) [periplasm] => Sodium [cytosol] + Propionate (n-C3:0) [cytosol] | several | - | WP_076451220.1 | -
PROabcpp: L-proline transport via ABC system (periplasm) | ATP [cytosol] + H2O [cytosol] + L-Proline [periplasm] => ADP [cytosol] + H+ [cytosol] + Phosphate [cytosol] + L-Proline [cytosol] | several | - | (WP_076444979.1 and WP_076446743.1 and WP_076446745.1) or (WP_076447397.1 and WP_076447400.1 and WP_076447403.1 and WP_076447406.1) or (WP_076449830.1 and WP_076449836.1 and WP_076450818.1 and WP_076450824.1 and WP_076450829.1) | -
PROt2rpp: L-proline reversible transport via proton symport (periplasm) | H+ [periplasm] + L-Proline [periplasm] <=> H+ [cytosol] + L-Proline [cytosol] | several | - | - | -
PROGLYabcpp: L-Prolinylglycine (Pro-Gly) transport via ABC system (periplasm) | ATP [cytosol] + H2O [cytosol] + L-Prolinylglycine [periplasm] => ADP [cytosol] + H+ [cytosol] + Phosphate [cytosol] + L-Prolinylglycine [cytosol] | several | - | (WP_076447272.1 and WP_076449866.1 and WP_076450641.1 and WP_076450646.1 and WP_076450647.1) or (WP_076447272.1 and WP_076450641.1 and WP_076450645.1 and WP_076450646.1 and WP_076450647.1) | -
PTRCabcpp: Putrescine transport via ABC system (periplasm) | ATP [cytosol] + H2O [cytosol] + Putrescine [periplasm] => ADP [cytosol] + H+ [cytosol] + Phosphate [cytosol] + Putrescine [cytosol] | several | 3.6.3.31 | WP_076449880.1 or (WP_076444392.1 and WP_076444394.1 and WP_076444398.1 and WP_083950425.1) or (WP_076444497.1 and WP_076444499.1 and WP_076444501.1 and WP_076444503.1) or (WP_076444497.1 and WP_076444499.1 and WP_076444501.1 and WP_076444507.1) | -
PYRt2rpp: Pyruvate reversible transport via proton symport (periplasm) | H+ [periplasm] + Pyruvate [periplasm] <=> H+ [cytosol] + Pyruvate [cytosol] | several | - | WP_076451220.1 | -
PYRt4pp: Pyruvate transport via sodium symport | Sodium [periplasm] + Pyruvate [periplasm] => Sodium [cytosol] + Pyruvate [cytosol] | several | - | WP_076451220.1 | -
SALCHS4abcpp: Salmochelin S4 transport via ABC system periplasm | ATP [cytosol] + H2O [cytosol] + Salmochelin-S4 [cytosol] => ADP [cytosol] + H+ [cytosol] + Phosphate [cytosol] + Salmochelin-S4 [periplasm] | several | - | WP_076447329.1 or WP_083950675.1 | -
SPMDabcpp: Spermidine transport via ABC system (periplasm) | ATP [cytosol] + H2O [cytosol] + Spermidine [periplasm] => ADP [cytosol] + H+ [cytosol] + Phosphate [cytosol] + Spermidine [cytosol] | several | 3.6.3.31 | WP_076444392.1 and WP_076444394.1 and WP_076444398.1 and WP_083950425.1 | -
SULFACabcpp: Sulfoacetate transport via ABC system (periplasm) | ATP [cytosol] + H2O [cytosol] + Sulfoacetate [periplasm] => ADP [cytosol] + H+ [cytosol] + Phosphate [cytosol] + Sulfoacetate [cytosol] | several | - | - | -
TAURabcpp: Taurine transport via ABC system (periplasm) | ATP [cytosol] + H2O [cytosol] + Taurine [periplasm] => ADP [cytosol] + H+ [cytosol] + Phosphate [cytosol] + Taurine [cytosol] | several | 3.6.3.36 | - | -
UHBZ1t_pp: UHBZ1t LPAREN pp RPAREN | H+ [periplasm] + 4-Hydroxybenzoate [periplasm] <=> 4-Hydroxybenzoate [cytosol] + H+ [cytosol] | several | - | - | -
VALabcpp: L-valine transport via ABC system (periplasm) | ATP [cytosol] + H2O [cytosol] + L-Valine [periplasm] => ADP [cytosol] + H+ [cytosol] + Phosphate [cytosol] + L-Valine [cytosol] | several | - | (WP_076447397.1 and WP_076447400.1 and WP_076447403.1 and WP_076447406.1) or (WP_076444826.1 and WP_076445149.1 and WP_076447804.1 and WP_076447810.1 and WP_076449913.1) | -
XYLUt2pp: L-xylulose transport in via proton symport (periplasm) | H+ [periplasm] + L-Xylulose [periplasm] => H+ [cytosol] + L-Xylulose [cytosol] | several | - | (WP_076445233.1 and WP_076446094.1 and WP_076446096.1) or (WP_076446094.1 and WP_076446096.1 and WP_076446308.1) | -
ARBt2rpp: L-arabinose transport via proton symport (periplasm) | L-Arabinose [periplasm] + H+ [periplasm] <=> L-Arabinose [cytosol] + H+ [cytosol] | several | - | - | -
ARBt3ipp: L-arabinose transport via proton antiport (periplasm) | L-Arabinose [cytosol] + H+ [periplasm] => H+ [cytosol] + L-Arabinose [periplasm] | several | - | WP_076444725.1 | -
ARGabcpp: L-arginine transport via ABC system (periplasm) | ATP [cytosol] + H2O [cytosol] + L-Arginine [periplasm] => ADP [cytosol] + L-Arginine [cytosol] + H+ [cytosol] + Phosphate [cytosol] | several | 3.6.3.21 | WP_076447397.1 and WP_076447400.1 and WP_076447403.1 and WP_076447406.1 | -
ARGt3pp: L-arginine transport out via proton antiport (cytoplasm to periplasm) | L-Arginine [cytosol] + H+ [periplasm] => H+ [cytosol] + L-Arginine [periplasm] | several | - | WP_076448842.1 | -
LCTSt3ipp: Lactose transport via proton aniport (periplasm) | Lactose [cytosol] + H+ [periplasm] => H+ [cytosol] + Lactose [periplasm] | several | - | WP_076444725.1 | -
LCTStpp: Lactose transport via proton symport (periplasm) | H+ [periplasm] + Lactose [periplasm] <=> H+ [cytosol] + Lactose [cytosol] | several | - | - | -
MELIBt2pp: Melibiose transport in via symport (periplasm) | H+ [periplasm] + Melibiose [periplasm] => H+ [cytosol] + Melibiose [cytosol] | several | - | - | -
MELIBt3ipp: Melibiose transport in via antiport (periplasm) | Melibiose [cytosol] + H+ [periplasm] => H+ [cytosol] + Melibiose [periplasm] | several | - | WP_076444725.1 | -
THRt2pp: L-threonine efflux transport via proton antiport (periplasm) | L-Threonine [cytosol] + H+ [periplasm] => H+ [cytosol] + L-Threonine [periplasm] | several | - | WP_076448103.1 | -
THRt2rpp: L-threonine reversible transport via proton symport (periplasm) | H+ [periplasm] + L-Threonine [periplasm] <=> H+ [cytosol] + L-Threonine [cytosol] | several | - | - | -

Genes: WP_076451220.1, WP_076445412.1, WP_076448241.1, WP_076449830.1, WP_076449836.1, WP_076450818.1, WP_076450824.1, WP_076450829.1, WP_076447272.1, WP_076449866.1, WP_076450641.1, WP_076450646.1, WP_076450647.1, WP_076450645.1, WP_076448126.1, WP_076444725.1, WP_076447397.1, WP_076447400.1, WP_076447403.1, WP_076447406.1, WP_076448842.1, WP_076450116.1, WP_076445122.1, WP_083950516.1, WP_083950422.1, WP_076447329.1, WP_083950675.1, WP_076448951.1, WP_076448952.1, WP_076448955.1, WP_076449002.1, WP_076448956.1, WP_076449884.1, WP_076449886.1, WP_076449888.1, WP_076449890.1, WP_076444979.1, WP_076446743.1, WP_076446745.1, WP_076444630.1, WP_076444636.1, WP_076448832.1, WP_076449864.1, WP_076444826.1, WP_076445149.1, WP_076447804.1, WP_076447810.1, WP_076449913.1, WP_076447239.1, WP_076445910.1, WP_083950704.1, WP_076444828.1, WP_083950688.1, WP_076445120.1, WP_076448544.1, WP_076448545.1, WP_076446905.1, WP_076447141.1, WP_076449179.1, WP_076444065.1, WP_076449880.1, WP_076444392.1, WP_076444394.1, WP_076444398.1, WP_083950425.1, WP_076444497.1, WP_076444499.1, WP_076444501.1, WP_076444503.1, WP_076444507.1, WP_076448103.1, WP_076445233.1, WP_076446094.1, WP_076446096.1, WP_076446308.1